Pathway: Ribosome biogenesis in eukaryotes - Streptomyces nigra
KEGG pathway snz03008
Organism: Streptomyces nigra (Prokaryotes > Bacteria > Actinomycetota > Streptomyces)
Derived from the reference map by orthology, which does not show that the pathway is active here.
Only part of this genome's gene assignments is listed here.
Class: Genetic Information Processing > Translation

Ribosomes are the cellular factories responsible for making proteins. In eukaryotes, ribosome biogenesis involves the production and correct assembly of four rRNAs and about 80 ribosomal proteins. It requires hundreds of factors not present in the mature particle. In the absence of these proteins, ribosome biogenesis is stalled and cell growth is terminated even under optimal growth conditions. The primary pre-rRNA transcript is assembled into the 90S pre-ribosome, which contains both 40S and 60S assembly factors. Within this complex, the pre-rRNA is cleaved. pre-60S ribosomes are subjected to several sequential processing steps in the nucleoplasm involving numerous assembly intermediates before it is exported to the cytoplasm and matured into the 60S ribosomal subunit. The pre-40S ribosome is matured to the small ribosomal subunit in the cytoplasm by cleavage.

Genes
DC008_25070: ribonuclease III [K03685; EC 3.1.26.3]
DC008_12325: oligoribonuclease [K13288; EC 3.1.-.-]
